D-ribose degradation in Citrobacter arsenatis

Class: Carbohydrate metabolism. Proteins placed by automatic annotation (unreviewed entries).

Sub-pathway: D-ribose 5-phosphate from beta-D-ribopyranose
Step 1 of 2: D-ribose pyranase (EC 5.4.99.62). Genes: rbsD (E1B03_01140, A0A4P6WHT9)
  beta-D-ribopyranose = beta-D-ribofuranose [RHEA:25432]
Step 2 of 2: ribokinase (EC 2.7.1.15). Genes: rbsK (E1B03_01160, A0A4P6WDX0), rbsK (E1B03_24675, A0A4P6WT21)
  D-ribose + ATP = D-ribose 5-phosphate + ADP + H(+) [RHEA:13697]
